Signaling by Non-Receptor Tyrosine Kinases

Organism: Canis familiaris
Source: Reactome R-CFA-9006927

Inferred computationally, by protein orthology, from the curated human pathway; names of forms and residue numbers follow that pathway's proteins.

References, PMID: 9140060

Part of: Signaling Pathways
Sub-pathways:
- Signaling by PTK6

Participating genes (sub-pathways included) (17): A0A8I3NGQ0, A0A8I3NUE4, A0A8I3PFZ3, A0A8I3PVV6, ARHGAP35, CBL, DOCK1, ELMO1, ELMO2, HRAS, KRAS, NRAS, PXN, RAC1, RASA1, RPS27A, UBA52